Protein homeostasis > proteolysis > metallopeptidase activities > FtsH endopeptidase activities
Medicago truncatula, MapMan bin assignment (PLAZA 5.0)

Identifier: 19.4.5.8
Parent bin: Protein homeostasis > proteolysis > metallopeptidase activities
Child terms with annotated genes: Protein homeostasis > proteolysis > metallopeptidase activities > FtsH endopeptidase activities > FtsH mitochondrial protease complexes (13); Protein homeostasis > proteolysis > metallopeptidase activities > FtsH endopeptidase activities > FtsH plastidial protease complexes (6)

Protein homeostasis > proteolysis > metallopeptidase activities > FtsH endopeptidase activities > FtsH mitochondrial protease complexes (13):
Medtr8g046300, Medtr3g104480, Medtr3g104470, Medtr7g096060, Medtr1g028390, Medtr5g075360, Medtr3g008250, Medtr6g059690, Medtr7g078570, Medtr1g044600, Medtr0376s0020, Medtr5g075340, Medtr4g064350

Protein homeostasis > proteolysis > metallopeptidase activities > FtsH endopeptidase activities > FtsH plastidial protease complexes (6):
- Medtr2g438140
- Medtr3g462930
- Medtr5g069780
- Medtr7g010800
- Medtr4g094662
- Medtr3g115110
